Organism: Thioclava nitratireducens 25B10 4, genome GCF_001940525.2 (Alphaproteobacteria); 17 of 20 orthologous groups of one pathway present.

- PurF, Glutamine phosphoribosylpyrophosphate amidotransferase (COG0034; EC 2.4.2.14): BMG03_RS07255 (WP_075776081.1, 492 aa)
- PurD, Phosphoribosylamine-glycine ligase (COG0151; EC 6.3.4.13): BMG03_RS06990 (WP_075776126.1, 421 aa)
- PurN, Folate-dependent phosphoribosylglycinamide formyltransferase (COG0299; EC 2.1.2.2): BMG03_RS07860 (WP_075774407.1, 195 aa)
- PurU, Formyltetrahydrofolate hydrolase (COG0788; EC 3.5.1.10): BMG03_RS07065 (WP_075776113.1, 298 aa)
- PurL1, Phosphoribosylformylglycinamidine (FGAM) synthase, synthetase domain (COG0046; EC 6.3.5.3): BMG03_RS02995 (WP_075775793.1, 720 aa)
- PurL2, Phosphoribosylformylglycinamidine (FGAM) synthase, glutamine amidotransferase domain (COG0047; EC 6.3.5.3): BMG03_RS08610 (WP_075774542.1, 222 aa)
- PurS, Phosphoribosylformylglycinamidine (FGAM) synthase, PurS subunit (COG1828; EC 6.3.5.3): BMG03_RS08605 (WP_075774541.1, 79 aa)
- PurM, Phosphoribosylaminoimidazole (AIR) synthetase (COG0150; EC 6.3.3.1): BMG03_RS07865 (WP_075774408.1, 348 aa)
- PurK, Phosphoribosylaminoimidazole carboxylase (NCAIR synthetase) (COG0026; EC 6.3.4.18): BMG03_RS11600 (WP_075774944.1, 354 aa)
- PurE, Phosphoribosylcarboxyaminoimidazole (NCAIR) mutase (COG0041; EC 5.4.99.18): BMG03_RS11595 (WP_075774943.1, 161 aa)
- PurC, Phosphoribosylaminoimidazole-succinocarboxamide (SAICAR) synthase (COG0152; EC 6.3.2.6): BMG03_RS08600 (WP_075774540.1, 253 aa)
- PurB, Adenylosuccinate lyase (COG0015; EC 4.3.2.2): BMG03_RS08440 (WP_075774513.1, 434 aa), BMG03_RS12935 (WP_075777033.1, 439 aa)
- PurH, Phosphoribosylaminoimidazolecarboxamide formyltransferase (AICAR transformylase) (COG0138; EC 2.1.2.3): BMG03_RS18545 (WP_075776818.1, 528 aa)
- PurA, Adenylosuccinate synthase (COG0104; EC 6.3.4.4): BMG03_RS07170 (WP_075776096.1, 431 aa)
- GuaB, IMP dehydrogenase/GMP reductase (COG0516; EC 1.1.1.205): BMG03_RS10100 (WP_075776536.1, 482 aa)
- GuaA1, GMP synthase, glutamine amidotransferase domain (COG0518; EC 6.3.5.2): BMG03_RS10470 (WP_075776472.1, 520 aa), BMG03_RS16360 (WP_075774097.1, 232 aa)
- GuaA2, GMP synthase, PP-ATPase domain/subunit (COG0519; EC 6.3.5.2): BMG03_RS10470 (WP_075776472.1, 520 aa)
Not found in this genome: PurT (COG0027), PurP (COG1759), PurO (COG3363)

Pathway or system: Purine biosynthesis.
